L-serine biosynthesis in Achromobacter animicus

Class: Amino-acid biosynthesis. Proteins placed by automatic annotation (unreviewed entries).

Sub-pathway: L-serine from 3-phospho-D-glycerate
Step 2 of 3: phosphoserine transaminase (EC 2.6.1.52). Genes: serC (LMG26690_01845, A0A6S6ZNW0)
  O-phospho-L-serine + 2-oxoglutarate = 3-phosphooxypyruvate + L-glutamate [RHEA:14329]
  4-(phosphooxy)-L-threonine + 2-oxoglutarate = (R)-3-hydroxy-2-oxo-4-phosphooxybutanoate + L-glutamate [RHEA:16573]
Step 3 of 3: phosphoserine phosphatase (EC 3.1.3.3). Genes: LMG26690_02068 (A0A6S6ZX30)
  O-phospho-L-serine + H2O = L-serine + phosphate [RHEA:21208]
  O-phospho-D-serine + H2O = D-serine + phosphate [RHEA:24873]
